AMP biosynthesis via salvage pathway in Sporothrix brasiliensis 5110

Class: Purine metabolism. Proteins placed by automatic annotation (unreviewed entries).

Sub-pathway: AMP from adenine
Step 1 of 1: adenine phosphoribosyltransferase (EC 2.4.2.7). Genes: SPBR_07718 (A0A0C2ESS4)
  AMP + diphosphate = 5-phospho-alpha-D-ribose 1-diphosphate + adenine [RHEA:16609]

Sub-pathway: AMP from adenosine
Step 1 of 1: adenosine kinase (EC 2.7.1.20). Genes: SPBR_05085 (A0A0C2EMB4)
  adenosine + ATP = AMP + ADP + H(+) [RHEA:20824]
